Organism: Edolisoma coerulescens. Proteins placed by automatic annotation (unreviewed entries).

Member: NADP-retinol dehydrogenase (EC 1.1.1.300). Genes: Rdh10 (EDOCOE_R00819, A0A7K9NN30)
  all-trans-retinol + NADP(+) = all-trans-retinal + NADPH + H(+) [RHEA:25033]

Pathway: retinol metabolism (cofactor metabolism) in Edolisoma coerulescens.
